Tryptophan metabolism - Candidatus Megaera polyxenophila
KEGG pathway mpoy00380
Organism: Candidatus Megaera polyxenophila (Prokaryotes > Bacteria > Alphaproteobacteria > Megaera)
Genes are placed on KEGG's reference pathway by orthology. The organism may not use every step.
Only part of this genome's gene assignments is listed here.
Class: Metabolism > Amino acid metabolism

## Reactions
- 2-Oxoadipate => Glutaryl-CoA. 2-Oxoadipate + CoA + NAD+ <=> Glutaryl-CoA + CO2 + NADH + H+ (R01933, EC 1.2.1.-). Catalysed by dihydrolipoyl dehydrogenase: lpdA (N3Z16_00940), lpdA (N3Z16_08310).
